FMN biosynthesis in Fictibacillus enclensis

Class: Cofactor biosynthesis. Proteins placed by automatic annotation (unreviewed entries).

Sub-pathway: FMN from riboflavin (ATP route)
Step 1 of 1: riboflavin kinase (EC 2.7.1.26); FAD synthase (EC 2.7.7.2). Genes: AS030_06195 (A0A0V8JDK5)
  riboflavin + ATP = FMN + ADP + H(+) [RHEA:14357]
  FMN + ATP + H(+) = FAD + diphosphate [RHEA:17237]
